Inositol phosphate metabolism in Tetrahymena thermophila (strain SB210)
Subsystem of Path2Models BMID000000141145, a genome-scale metabolic model of Tetrahymena thermophila (strain SB210). It holds 17 reactions and 31 genes.
The model assigns no subsystems; reactions are grouped by the KEGG pathway of their KEGG reaction, so a group may be only a fragment of its pathway. Arrows are two-way because the pipeline did not curate directions.

1. D-glyceraldehyde-3-phosphate aldose-ketose-isomerase (MNXR5115_i), EC 5.3.1.1
   glycerone phosphate ⇌ D-glyceraldehyde 3-phosphate  (intracellular)
   Genes: TTHERM_00185230

2. Phosphatidylinositol-3,4,5-trisphosphate 3-phosphohydrolase (MNXR48905_i), EC 3.1.3.67, 3.1.3.86
   H2O + 1-phosphatidyl-1D-myo-inositol 3,4,5-trisphosphate ⇌ 1-phosphatidyl-1D-myo-inositol 3,4-bisphosphate + phosphate  (intracellular)
   Genes: TTHERM_00313160 or TTHERM_00538950

3. Phosphatidyl-myo-inositol-4,5-bisphosphate 4-phosphohydrolase (MNXR16956_i), EC 3.1.3.36, 3.1.3.64
   H2O + 1-phosphatidyl-1D-myo-inositol 3,4-bisphosphate ⇌ 1-phosphatidyl-1D-myo-inositol 4-phosphate + phosphate  (intracellular)
   Genes: TTHERM_00035480 or TTHERM_00079570 or TTHERM_00621470 or TTHERM_00047210 or TTHERM_00471898 or TTHERM_01125130 or TTHERM_01457080

4. ATP:1-Phosphatidyl-1D-myo-inositol 4-phosphotransferase (MNXR8275_i), EC 2.7.1.67
   H(+) + 1-phosphatidyl-1D-myo-inositol 4-phosphate + ADP ⇌ ATP + a 1-phosphatidyl-1D-myo-inositol  (intracellular)
   Genes: TTHERM_00157930 or TTHERM_00219449 or TTHERM_00323020 or TTHERM_00389990 or TTHERM_00554370 or TTHERM_00951960 or TTHERM_01008650

5. 1-Phosphatidyl-D-myo-inositol inositolphosphohydrolase (MNXR15313_i), EC 3.1.4.3, 4.6.1.13
   H2O + a 1-phosphatidyl-1D-myo-inositol ⇌ 1,2-diacyl-sn-glycerol + 1D-myo-inositol 1-phosphate(2-)  (intracellular)
   Genes: TTHERM_00417920 or TTHERM_00417930 or TTHERM_00417940 or TTHERM_00467860 or TTHERM_02563200 or TTHERM_00426140

6. 1-Phosphatidyl-1D-myo-inositol-4,5-bisphosphate inositoltrisphosphohydrolase (MNXR54751_i), EC 3.1.4.11
   H2O + 1-phosphatidyl-1D-myo-inositol 3,4-bisphosphate ⇌ H(+) + 1D-myo-inositol 1,4,5-trisphosphate + 1,2-diacyl-sn-glycerol  (intracellular)
   Genes: TTHERM_00238850

7. ATP:1-phosphatidyl-1D-myo-inositol 3-phosphotransferase (MNXR57086_i), EC 2.7.1.137
   H(+) + 1-phosphatidyl-1D-myo-inositol 5-phosphate(3-) + ADP ⇌ ATP + a 1-phosphatidyl-1D-myo-inositol  (intracellular)
   Genes: TTHERM_00203010 or TTHERM_00649380

8. CDP-diacylglycerol:myo-inositol 3-phosphatidyltransferase (MNXR8432_i), EC 2.7.8.11
   H(+) + CMP + a 1-phosphatidyl-1D-myo-inositol ⇌ myo-inositol + a CDP-diacylglycerol  (intracellular)
   Genes: TTHERM_00678350

9. 1-Phosphatidyl-1D-myo-inositol 3-phosphate 3-phosphohydrolase (MNXR37346_i), EC 3.1.3.-, 3.1.3.64
   H2O + 1-phosphatidyl-1D-myo-inositol 5-phosphate(3-) ⇌ a 1-phosphatidyl-1D-myo-inositol + phosphate  (intracellular)
   Genes: TTHERM_00203010 or TTHERM_00649380

10. ATP:1-phosphatidyl-1D-myo-inositol-4-phosphate 5-phosphotransferase (MNXR16287_i), EC 2.7.1.154, 2.7.1.68
   H(+) + 1-phosphatidyl-1D-myo-inositol 3,4-bisphosphate + ADP ⇌ 1-phosphatidyl-1D-myo-inositol 4-phosphate + ATP  (intracellular)
   Genes: TTHERM_00047210 or TTHERM_00471898 or TTHERM_01125130 or TTHERM_01457080 or TTHERM_00035480 or TTHERM_00079570 or TTHERM_00621470

11. ATP:1D-myo-inositol-1,3,4-trisphosphate 5-phosphotransferase (MNXR12860_i), EC 2.7.1.134, 2.7.1.159
   H(+) + 1D-myo-inositol 1,3,4,5-tetrakisphosphate(8-) + ADP ⇌ ATP + 1D-myo-inositol 1,3,4-trisphosphate(6-)  (intracellular)
   Genes: TTHERM_00530360

12. ATP:1D-myo-inositol-1,3,4-trisphosphate 6-phosphotransferase (MNXR3531_i), EC 2.7.1.127, 2.7.1.134, 2.7.1.159
   H(+) + ADP + myo-inositol 1,3,4,6-tetrakisphosphate(8-) ⇌ ATP + 1D-myo-inositol 1,3,4-trisphosphate(6-)  (intracellular)
   Genes: TTHERM_00530360

13. ATP:1D-myo-inositol-3,4,5,6-tetrakisphosphate 1-phosphotransferase (MNXR33978_i), EC 2.7.1.134, 2.7.1.151
   H(+) + ADP + myo-inositol 1,3,4,5,6-pentakisphosphate(10-) ⇌ 1D-myo-inositol 3,4,5,6-tetrakisphosphate(8-) + ATP  (intracellular)
   Genes: TTHERM_00530360

14. 1D-myo-inositol-3-phosphate lyase (isomerizing) (MNXR60386_i), EC 5.5.1.4
   beta-D-glucose 6-phosphate(2-) ⇌ 1D-myo-inositol 3-phosphate(2-)  (intracellular)
   Genes: TTHERM_00519810

15. ATP:1-phosphatidyl-1D-myo-inositol-3-phosphate 5-phosphotransferase (MNXR56703_i), EC 2.7.1.150
   H(+) + ADP + 1-phosphatidyl-1D-myo-inositol 3,5-bisphosphate ⇌ ATP + 1-phosphatidyl-1D-myo-inositol 5-phosphate(3-)  (intracellular)
   Genes: TTHERM_01005090

16. 3-Oxopropanoate:NAD+ oxidoreductase (decarboxylating, CoA-acetylating) (MNXR3607_i), EC 1.2.1.-, 1.2.1.18, 1.2.1.27
   CoA + 3-oxopropanoate + NAD(+) ⇌ NADH(2-) + CO(2) + acetyl-CoA(4-)  (intracellular)
   Genes: TTHERM_00299840

17. 3-Oxopropanoate:NADP+ oxidoreductase (decarboxylating, CoA-acetylating) (MNXR5704_i), EC 1.2.1.-, 1.2.1.18
   CO(2) + acetyl-CoA(4-) + NADPH ⇌ CoA + 3-oxopropanoate + NADP(+)  (intracellular)
   Genes: TTHERM_00299840

Genes: TTHERM_00185230, TTHERM_00299840, TTHERM_00035480, TTHERM_00079570, TTHERM_00621470, TTHERM_00047210, TTHERM_00471898, TTHERM_01125130, TTHERM_01457080, TTHERM_00313160, TTHERM_00538950, TTHERM_00530360, TTHERM_00519810, TTHERM_00157930, TTHERM_00219449, TTHERM_00323020, TTHERM_00389990, TTHERM_00554370, TTHERM_00951960, TTHERM_01008650, TTHERM_00417920, TTHERM_00417930, TTHERM_00417940, TTHERM_00467860, TTHERM_02563200, TTHERM_00426140, TTHERM_00203010, TTHERM_00649380, TTHERM_00238850, TTHERM_01005090, TTHERM_00678350